A KEGG organism pathway
Organism: Aspergillus clavatus (Eukaryotes > Fungi > Ascomycetes > Eurotiomycetes)
Genes are placed on KEGG's reference pathway by orthology. The organism may not use every step.

## Reaction sequence 1 (genes listed for only part of it)
1) L-Aspartate => 4-Phospho-L-aspartate. ATP + L-Aspartate <=> ADP + 4-Phospho-L-aspartate (R00480, EC 2.7.2.4). Catalysed by aspartate kinase: ACLA_008890.
2) 4-Phospho-L-aspartate => L-Aspartate 4-semialdehyde. L-Aspartate 4-semialdehyde + Orthophosphate + NADP+ <=> 4-Phospho-L-aspartate + NADPH + H+ (R02291, EC 1.2.1.11). Catalysed by aspartate-semialdehyde dehydrogenase: ACLA_034790.
3) L-Aspartate 4-semialdehyde <=> L-Homoserine. L-Homoserine + NAD+ <=> L-Aspartate 4-semialdehyde + NADH + H+ (R01773, EC 1.1.1.3). Catalysed by homoserine dehydrogenase: ACLA_039530. Alternatively: L-Homoserine + NADP+ <=> L-Aspartate 4-semialdehyde + NADPH + H+ (R01775, EC 1.1.1.3). Catalysed by homoserine dehydrogenase: ACLA_039530.
4) L-Homoserine <=> O-Succinyl-L-homoserine. Succinyl-CoA + L-Homoserine <=> CoA + O-Succinyl-L-homoserine (R01777, EC 2.3.1.46). Catalysed by homoserine O-acetyltransferase/O-succinyltransferase: ACLA_010470.
5) O-Succinyl-L-homoserine => L-Cystathionine. O-Succinyl-L-homoserine + L-Cysteine <=> L-Cystathionine + Succinate (R03260, EC 2.5.1.48). Catalysed by cystathionine gamma-synthase: ACLA_033490, ACLA_078450.
6) From the product of step 3: L-Homoserine => O-Phospho-L-homoserine. ATP + L-Homoserine <=> ADP + O-Phospho-L-homoserine (R01771, EC 2.7.1.39). Catalysed by homoserine kinase: ACLA_009080.
7) O-Phospho-L-homoserine => L-Cystathionine. Reaction R13363. No gene is listed for this step.
8) L-Cystathionine => L-Homocysteine. L-Cystathionine + H2O <=> L-Homocysteine + Ammonia + Pyruvate (R01286, EC 4.4.1.13). Catalysed by cysteine-S-conjugate beta-lyase: ACLA_054480.
9) L-Homocysteine => L-Methionine. 5-Methyltetrahydropteroyltri-L-glutamate + L-Homocysteine <=> Tetrahydropteroyltri-L-glutamate + L-Methionine (R04405, EC 2.1.1.14). Catalysed by 5-methyltetrahydropteroyltriglutamate--homocysteine methyltransferase: ACLA_046680.

## Reaction sequence 2
1) L-Methionine => S-Adenosyl-L-methionine. Orthophosphate + Diphosphate + S-Adenosyl-L-methionine <=> ATP + L-Methionine + H2O (R00177, EC 2.5.1.6). Catalysed by S-adenosylmethionine synthetase: ACLA_003000, ACLA_024900.
2) S-Adenosyl-L-methionine => S-Adenosyl-L-homocysteine. S-Adenosyl-L-methionine + DNA cytosine <=> S-Adenosyl-L-homocysteine + 5-Methylcytosine in DNA (R04858, EC 2.1.1.37). Catalysed by DNA (cytosine-5)-methyltransferase 1: ACLA_096870.
3) S-Adenosyl-L-homocysteine => L-Homocysteine. S-Adenosyl-L-homocysteine + H2O <=> Adenosine + L-Homocysteine (R00192, EC 3.13.2.1). Catalysed by adenosylhomocysteinase: ACLA_025400.
4) L-Serine + L-Homocysteine => L-Cystathionine. L-Serine + L-Homocysteine <=> L-Cystathionine + H2O (R01290, EC 4.2.1.22). Catalysed by cystathionine beta-synthase: ACLA_079620.

## Reaction sequence 3 (genes listed for only part of it)
1) L-Methionine => S-Adenosyl-L-methionine. Reaction R00177 (ACLA_003000, ACLA_024900), as in step 1 of reaction sequence 2.
2) S-Adenosyl-L-methionine => S-Adenosylmethioninamine. S-Adenosyl-L-methionine + H+ <=> S-Adenosylmethioninamine + CO2 (R00178, EC 4.1.1.50). Catalysed by S-adenosylmethionine decarboxylase: ACLA_001510.
3) S-Adenosylmethioninamine => 5'-Methylthioadenosine. S-Adenosylmethioninamine + Putrescine <=> 5'-Methylthioadenosine + Spermidine (R01920, EC 2.5.1.16). Catalysed by spermidine synthase: ACLA_021940.
4) 5'-Methylthioadenosine => 5-Methylthio-D-ribose. Reaction R01401. No gene is listed for this step.
5) 5-Methylthio-D-ribose => S-Methyl-5-thio-D-ribose 1-phosphate. Reaction R04143. No gene is listed for this step.
  Alternative to steps 4-5: 5'-Methylthioadenosine => S-Methyl-5-thio-D-ribose 1-phosphate. 5'-Methylthioadenosine + Orthophosphate <=> Adenine + S-Methyl-5-thio-D-ribose 1-phosphate (R01402, EC 2.4.2.28). Catalysed by 5'-methylthioadenosine phosphorylase: ACLA_083690.
6) S-Methyl-5-thio-D-ribose 1-phosphate <=> S-Methyl-5-thio-D-ribulose 1-phosphate (R04420, EC 5.3.1.23). Catalysed by methylthioribose-1-phosphate isomerase: ACLA_045090.
7) S-Methyl-5-thio-D-ribulose 1-phosphate => 2,3-Diketo-5-methylthiopentyl-1-phosphate. S-Methyl-5-thio-D-ribulose 1-phosphate <=> 2,3-Diketo-5-methylthiopentyl-1-phosphate + H2O (R07392, EC 4.2.1.109). Catalysed by methylthioribulose-1-phosphate dehydratase: ACLA_051810.
8) 2,3-Diketo-5-methylthiopentyl-1-phosphate => 2-Hydroxy-3-keto-5-methylthiopentenyl-1-phosphate. Reaction R07393. No gene is listed for this step.
9) 2-Hydroxy-3-keto-5-methylthiopentenyl-1-phosphate => 1,2-Dihydroxy-5-(methylthio)pent-1-en-3-one. Reaction R07394. No gene is listed for this step.
10) 1,2-Dihydroxy-5-(methylthio)pent-1-en-3-one => 4-Methylthio-2-oxobutanoic acid. 1,2-Dihydroxy-5-(methylthio)pent-1-en-3-one + Oxygen <=> 4-Methylthio-2-oxobutanoic acid + Formate (R07364, EC 1.13.11.54). Catalysed by 1,2-dihydroxy-3-keto-5-methylthiopentene dioxygenase: ACLA_096050.
11) 4-Methylthio-2-oxobutanoic acid => L-Methionine. Reaction R07396 or R12507. No gene is listed for this step.

## Further reactions
  L-Cystathionine <=> L-Cysteine. L-Cystathionine + H2O <=> L-Cysteine + Ammonia + 2-Oxobutanoate (R01001, EC 4.4.1.1). Catalysed by cystathionine gamma-lyase: ACLA_057690.
  O-Acetyl-L-serine + Hydrogen sulfide => L-Cysteine. O-Acetyl-L-serine + Hydrogen sulfide <=> L-Cysteine + Acetate (R00897, EC 2.5.1.47). Catalysed by cysteine synthase: ACLA_003060, ACLA_058640; O-acetylhomoserine/O-acetylserine sulfhydrylase: ACLA_000910.
  1,2-Dihydroxy-5-(methylthio)pent-1-en-3-one => 3-(Methylthio)propanoate. 1,2-Dihydroxy-5-(methylthio)pent-1-en-3-one + Oxygen <=> 3-(Methylthio)propanoate + Formate + CO (R07363, EC 1.13.11.53). Catalysed by 1,2-dihydroxy-3-keto-5-methylthiopentene dioxygenase: ACLA_096050.
  L-Homocysteine => L-Methionine. S-Methyl-L-methionine + L-Homocysteine <=> 2 L-Methionine (R11063, EC 2.1.1.10). Catalysed by homocysteine S-methyltransferase: ACLA_003750.
  L-Homoserine => O-Acetyl-L-homoserine. Acetyl-CoA + L-Homoserine <=> CoA + O-Acetyl-L-homoserine (R01776, EC 2.3.1.31). Catalysed by homoserine O-acetyltransferase/O-succinyltransferase: ACLA_010470.
  O-Acetyl-L-homoserine => L-Homocysteine. O-Acetyl-L-homoserine + Thiosulfate + Thioredoxin + H+ <=> L-Homocysteine + Sulfite + Thioredoxin disulfide + Acetate (R02026). Catalysed by cystathionine gamma-synthase: ACLA_033490, ACLA_078450.
  O-Acetyl-L-homoserine => L-Cystathionine. O-Acetyl-L-homoserine + L-Cysteine <=> L-Cystathionine + Acetate (R03217, EC 2.5.1.48). Catalysed by cystathionine gamma-synthase: ACLA_033490, ACLA_078450.
  O-Succinyl-L-homoserine => 2-Oxobutanoate. O-Succinyl-L-homoserine + H2O <=> 2-Oxobutanoate + Succinate + Ammonia (R00999, EC 2.5.1.48). Catalysed by cystathionine gamma-synthase: ACLA_033490, ACLA_078450.
  2-Oxobutanoate <=> (S)-2-Aminobutanoate. (S)-2-Aminobutanoate + 2-Oxoglutarate <=> 2-Oxobutanoate + L-Glutamate (R10991, EC 2.6.1.42). Catalysed by branched-chain amino acid aminotransferase: ACLA_032830, ACLA_045480, ACLA_061410, ACLA_069440, ACLA_093740.
  (S)-2-Aminobutanoate => gamma-L-Glutamyl-L-2-aminobutyrate. ATP + L-Glutamate + (S)-2-Aminobutanoate <=> ADP + Orthophosphate + gamma-L-Glutamyl-L-2-aminobutyrate (R10993, EC 6.3.2.2). Catalysed by glutamate---cysteine ligase catalytic subunit: ACLA_041460; glutamate---cysteine ligase regulatory subunit: ACLA_041770.
  gamma-L-Glutamyl-L-2-aminobutyrate => Ophthalmate. ATP + gamma-L-Glutamyl-L-2-aminobutyrate + Glycine <=> ADP + Orthophosphate + Ophthalmate (R10994, EC 6.3.2.3). Catalysed by glutathione synthase: ACLA_009940.
  O-Succinyl-L-homoserine => L-Homocysteine. O-Succinyl-L-homoserine + Hydrogen sulfide <=> L-Homocysteine + Succinate (R01288, EC 2.5.1.48). Catalysed by cystathionine gamma-synthase: ACLA_033490, ACLA_078450.
  L-Cysteine <=> Pyruvate. L-Cysteine + H2O <=> Hydrogen sulfide + Pyruvate + Ammonia (R00782, EC 4.4.1.1, 4.4.1.13). Catalysed by cystathionine gamma-lyase: ACLA_057690; cysteine-S-conjugate beta-lyase: ACLA_054480.
  L-Cysteine => 3-Sulfino-L-alanine. L-Cysteine + Oxygen <=> 3-Sulfino-L-alanine (R00893, EC 1.13.11.20). Catalysed by cysteine dioxygenase: ACLA_017290, ACLA_029090.
  3-Sulfino-L-alanine => 3-Sulfinylpyruvate. 3-Sulfino-L-alanine + 2-Oxoglutarate <=> 3-Sulfinylpyruvate + L-Glutamate (R02619, EC 2.6.1.1). Catalysed by aspartate aminotransferase, cytoplasmic: ACLA_030240, ACLA_068740, ACLA_097980; aspartate aminotransferase, mitochondrial: ACLA_049610.
  Mercaptopyruvate => 3-Mercaptolactate. 3-Mercaptolactate + NAD+ <=> Mercaptopyruvate + NADH + H+ (R03104, EC 1.1.1.27). Catalysed by L-lactate dehydrogenase: ACLA_004370.
  Mercaptopyruvate => Pyruvate. Mercaptopyruvate + Thioredoxin <=> Hydrogen sulfide + Pyruvate + Thioredoxin disulfide (R03105, EC 2.8.1.2). Catalysed by thiosulfate/3-mercaptopyruvate sulfurtransferase: ACLA_044050, ACLA_066200.
  L-Cysteine <=> Mercaptopyruvate. L-Cysteine + 2-Oxoglutarate <=> Mercaptopyruvate + Glutamate (R00896, EC 2.6.1.1). Catalysed by aspartate aminotransferase, cytoplasmic: ACLA_030240, ACLA_068740, ACLA_097980; aspartate aminotransferase, mitochondrial: ACLA_049610.
  L-Cysteate <=> 3-Sulfopyruvate. L-Cysteate + 2-Oxoglutarate <=> 3-Sulfopyruvate + L-Glutamate (R02433, EC 2.6.1.1). Catalysed by aspartate aminotransferase, cytoplasmic: ACLA_030240, ACLA_068740, ACLA_097980; aspartate aminotransferase, mitochondrial: ACLA_049610.
  L-Cystine => Thiocysteine. L-Cystine + H2O <=> Pyruvate + Ammonia + Thiocysteine (R02408, EC 4.4.1.1, 4.4.1.13). Catalysed by cystathionine gamma-lyase: ACLA_057690; cysteine-S-conjugate beta-lyase: ACLA_054480.
  L-Serine => Dehydroalanine. L-Serine <=> Dehydroalanine + H2O (R00590, EC 4.3.1.17). Catalysed by L-serine/L-threonine ammonia-lyase: ACLA_028470, ACLA_047180.
  O-Phospho-L-serine <=> 3-Phosphonooxypyruvate. O-Phospho-L-serine + 2-Oxoglutarate <=> 3-Phosphonooxypyruvate + L-Glutamate (R04173, EC 2.6.1.52). Catalysed by phosphoserine aminotransferase: ACLA_095570.
  3-Phosphonooxypyruvate <=> 3-Phospho-D-glycerate. 3-Phospho-D-glycerate + NAD+ <=> 3-Phosphonooxypyruvate + NADH + H+ (R01513, EC 1.1.1.95). Catalysed by D-3-phosphoglycerate dehydrogenase / 2-oxoglutarate reductase: ACLA_008800.
  O-Phospho-L-serine => L-Cysteine. O-Phospho-L-serine + Hydrogen sulfide <=> L-Cysteine + Orthophosphate (R07274, EC 2.5.1.47). Catalysed by cysteine synthase: ACLA_003060, ACLA_058640.
  1-Aminocyclopropane-1-carboxylate => 2-Oxobutanoate. 1-Aminocyclopropane-1-carboxylate + H2O <=> 2-Oxobutanoate + Ammonia (R00997, EC 3.5.99.7). Catalysed by 1-aminocyclopropane-1-carboxylate deaminase: ACLA_001750.
  L-Methionine S-oxide => L-Methionine. L-Methionine + Thioredoxin disulfide + H2O <=> L-Methionine S-oxide + Thioredoxin (R02025, EC 1.8.4.14). Catalysed by L-methionine (R)-S-oxide reductase: ACLA_093530.
  (2R)-3-Sulfolactate <=> 3-Sulfopyruvate. (2R)-3-Sulfolactate + NAD+ <=> 3-Sulfopyruvate + NADH + H+ (R07136, EC 1.1.1.37). Catalysed by malate dehydrogenase: ACLA_007430, ACLA_095320.

## Other genes on the map
  ACLA_073980: aromatic aminotransferase Aro8, putative [K00838; EC 2.6.1.57, 2.6.1.39, 2.6.1.27, 2.6.1.5]

This pathway is Cysteine and methionine metabolism - Aspergillus clavatus.
KEGG pathway act00270
Class: Metabolism > Amino acid metabolism

## Modules complete in this genome
  Methionine degradation (M00035)
  Cysteine biosynthesis, homocysteine + serine => cysteine (M00338)
  Methionine biosynthesis, aspartate => homoserine => methionine (M00017)
